Organism: Grifola frondosa. Proteins placed by automatic annotation (unreviewed entries).

Other members. Genes: fmn1 (A0H81_03614, A0A1C7MPT6)

Pathway: FMN biosynthesis (cofactor biosynthesis) in Grifola frondosa.
